Organism: Chryseobacterium scophthalmum. Proteins placed by automatic annotation (unreviewed entries).

Sub-pathway: UMP from uridine
Step 1 of 1: uridine/cytidine kinase (EC 2.7.1.48). Genes: SAMN05421769_0896 (A0A1N6F1H7)
  uridine + ATP = UMP + ADP + H(+) [RHEA:16825]
  cytidine + ATP = CMP + ADP + H(+) [RHEA:24674]

Pathway: UMP biosynthesis via salvage pathway (pyrimidine metabolism) in Chryseobacterium scophthalmum.
